Fatty acid metabolism in Phocoena sinus

Class: Lipid metabolism. Proteins placed by automatic annotation (unreviewed entries).

Member: palmitoyl-CoA hydrolase (EC 3.1.2.2). Genes: ACOT11 (A0A8C9BBE2)
  hexadecanoyl-CoA + H2O = hexadecanoate + CoA + H(+) [RHEA:16645]
  tetradecanoyl-CoA + H2O = tetradecanoate + CoA + H(+) [RHEA:40119]
  dodecanoyl-CoA + H2O = dodecanoate + CoA + H(+) [RHEA:30135]
  butanoyl-CoA + H2O = butanoate + CoA + H(+) [RHEA:40111]
Member: unspecific monooxygenase (EC 1.14.14.1). Genes: CYP2E1 (A0A8C9CQ91)
  an organic molecule + reduced [NADPH--hemoprotein reductase] + O2 = an alcohol + oxidized [NADPH--hemoprotein reductase] + H2O + H(+) [RHEA:17149]
  (5Z,8Z,11Z,14Z,17Z)-eicosapentaenoate + reduced [NADPH--hemoprotein reductase] + O2 = 19-hydroxy-(5Z,8Z,11Z,14Z,17Z)-eicosapentaenoate + oxidized [NADPH--hemoprotein reductase] + H2O + H(+) [RHEA:39787]
  (5Z,8Z,11Z)-eicosatrienoate + reduced [NADPH--hemoprotein reductase] + O2 = 19-hydroxy-(5Z,8Z,11Z)-eicosatrienoate + oxidized [NADPH--hemoprotein reductase] + H2O + H(+) [RHEA:50076]
  dodecanoate + reduced [NADPH--hemoprotein reductase] + O2 = 11-hydroxydodecanoate + oxidized [NADPH--hemoprotein reductase] + H2O + H(+) [RHEA:39751]
  (4Z,7Z,10Z,13Z,16Z,19Z)-docosahexaenoate + reduced [NADPH--hemoprotein reductase] + O2 = 21-hydroxy-(4Z,7Z,10Z,13Z,16Z,19Z)-docosahexaenoate + oxidized [NADPH--hemoprotein reductase] + H2O + H(+) [RHEA:50088]
  tetradecanoate + reduced [NADPH--hemoprotein reductase] + O2 = 13-hydroxytetradecanoate + oxidized [NADPH--hemoprotein reductase] + H2O + H(+) [RHEA:50096]
Member: acetyl-CoA hydrolase (EC 3.1.2.1). Genes: ACOT12 (A0A8C9B5R7)
  butanoyl-CoA + H2O = butanoate + CoA + H(+) [RHEA:40111]
  acetyl-CoA + H2O = acetate + CoA + H(+) [RHEA:20289]
  hexanoyl-CoA + H2O = hexanoate + CoA + H(+) [RHEA:40115]
Other members. Genes: PEDS1 (A0A8C9EAV8)
